# Protein homeostasis > ubiquitin-proteasome system > membrane-associated protein degradation > CDC48-NPL4-UFD1 chaperone complex > component UFD1

Organism: Ceratophyllum demersum
Source: MapMan bin assignment (PLAZA 5.0)

Genes assigned to this bin (2):
- CDE04G2809
- CDE06G0219

Identifier: 19.2.4.1.2
Parent bin: Protein homeostasis > ubiquitin-proteasome system > membrane-associated protein degradation > CDC48-NPL4-UFD1 chaperone complex
